Organism: Entomobacter blattae. Proteins placed by automatic annotation (unreviewed entries).

Sub-pathway: XMP from IMP
Step 1 of 1: IMP dehydrogenase (EC 1.1.1.205). Genes: guaB (JGUZn3_14640, A0A7H1NSC7)
  IMP + NAD(+) + H2O = XMP + NADH + H(+) [RHEA:11708]

Pathway: XMP biosynthesis via de novo pathway (purine metabolism) in Entomobacter blattae.
